Glycerophospholipid metabolism in Bradyrhizobium daqingense

Class: Membrane lipid metabolism. Proteins placed by automatic annotation (unreviewed entries).

Member: glycerol-3-phosphate dehydrogenase [NAD(P)(+)] (EC 1.1.1.94); glycerol-3-phosphate dehydrogenase (NAD(+)) (EC 1.1.1.8). Genes: gpsA (IQ17_01926, A0A562LIZ6)
  sn-glycerol 3-phosphate + NAD(+) = dihydroxyacetone phosphate + NADH + H(+) [RHEA:11092]
  sn-glycerol 3-phosphate + NADP(+) = dihydroxyacetone phosphate + NADPH + H(+) [RHEA:11096]
